Regulon: GIS targets
Species: Arabidopsis thaliana
Database: PlantRegMap
Transcription factor gene: AT3G58070

Targets from ChIP-seq or literature (2):
MYB0, GL3
